# alpha-Linolenic acid metabolism - Humisphaera borealis
KEGG pathway hbs00592
Organism: Humisphaera borealis (Prokaryotes > Bacteria > Planctomycetota > Humisphaera)
Genes are placed on KEGG's reference pathway by orthology. The organism may not use every step.
Class: Metabolism > Lipid metabolism

Reactions:
  Phosphatidylcholine => (9Z,12Z,15Z)-Octadecatrienoic acid. Phosphatidylcholine + H2O <=> 1-Acyl-sn-glycero-3-phosphocholine + (9Z,12Z,15Z)-Octadecatrienoic acid (R07859, EC 3.1.1.4). Catalysed by phospholipase A1/A2: IPV69_10435.
  Phosphatidylcholine => (9Z,12Z,15Z)-Octadecatrienoic acid. Phosphatidylcholine + H2O <=> 2-Acyl-sn-glycero-3-phosphocholine + (9Z,12Z,15Z)-Octadecatrienoic acid (R07860, EC 3.1.1.32). Catalysed by phospholipase A1/A2: IPV69_10435.
